Pathway: Valine, leucine and isoleucine biosynthesis - Halosquirtibacter xylanolyticus
KEGG pathway hxy00290
Organism: Halosquirtibacter xylanolyticus (Prokaryotes > Bacteria > Bacteroidota > Halosquirtibacter)
Derived from the reference map by orthology, which does not show that the pathway is active here.
Only part of this genome's gene assignments is listed here.
Class: Metabolism > Amino acid metabolism

Valine/isoleucine biosynthesis, pyruvate => valine / 2-oxobutanoate => isoleucine (module M00019, complete in this genome):
(1) Pyruvate => (S)-2-Acetolactate. (S)-2-Acetolactate + CO2 <=> 2 Pyruvate (R00226, EC 2.2.1.6). Catalysed by acetolactate synthase I/II/III large subunit: ilvB (K5X82_05925); acetolactate synthase I/III small subunit: ilvN (K5X82_05920).
(2) (S)-2-Acetolactate <=> 3-Hydroxy-3-methyl-2-oxobutanoic acid (R05071, EC 1.1.1.86). Catalysed by ketol-acid reductoisomerase: ilvC (K5X82_05915).
(3) 3-Hydroxy-3-methyl-2-oxobutanoic acid <=> (R)-2,3-Dihydroxy-3-methylbutanoate. (R)-2,3-Dihydroxy-3-methylbutanoate + NADP+ <=> 3-Hydroxy-3-methyl-2-oxobutanoic acid + NADPH + H+ (R04440, EC 1.1.1.86). Catalysed by ketol-acid reductoisomerase: ilvC.
* Alternative to steps 2-3: (S)-2-Acetolactate => (R)-2,3-Dihydroxy-3-methylbutanoate. (R)-2,3-Dihydroxy-3-methylbutanoate + NADP+ <=> (S)-2-Acetolactate + NADPH + H+ (R04439, EC 1.1.1.86). Catalysed by ketol-acid reductoisomerase: ilvC.
(4) (R)-2,3-Dihydroxy-3-methylbutanoate => 3-Methyl-2-oxobutanoic acid. (R)-2,3-Dihydroxy-3-methylbutanoate <=> 3-Methyl-2-oxobutanoic acid + H2O (R04441, EC 4.2.1.9). Catalysed by dihydroxy-acid dehydratase: ilvD (K5X82_05930).
(5) 3-Methyl-2-oxobutanoic acid => L-Valine. Reaction R01214.
(6) New starting compound: 2-Oxobutanoate => (S)-2-Aceto-2-hydroxybutanoate. Pyruvate + 2-Oxobutanoate <=> (S)-2-Aceto-2-hydroxybutanoate + CO2 (R08648, EC 2.2.1.6). Catalysed by acetolactate synthase I/II/III large subunit: ilvB; acetolactate synthase I/III small subunit: ilvN.
(7) (S)-2-Aceto-2-hydroxybutanoate <=> (R)-3-Hydroxy-3-methyl-2-oxopentanoate (R05069, EC 1.1.1.86). Catalysed by ketol-acid reductoisomerase: ilvC.
(8) (R)-3-Hydroxy-3-methyl-2-oxopentanoate <=> (R)-2,3-Dihydroxy-3-methylpentanoate. (R)-2,3-Dihydroxy-3-methylpentanoate + NADP+ <=> (R)-3-Hydroxy-3-methyl-2-oxopentanoate + NADPH + H+ (R05068, EC 1.1.1.86). Catalysed by ketol-acid reductoisomerase: ilvC.
(9) (R)-2,3-Dihydroxy-3-methylpentanoate => (S)-3-Methyl-2-oxopentanoic acid. (R)-2,3-Dihydroxy-3-methylpentanoate <=> (S)-3-Methyl-2-oxopentanoic acid + H2O (R05070, EC 4.2.1.9). Catalysed by dihydroxy-acid dehydratase: ilvD.
(10) (S)-3-Methyl-2-oxopentanoic acid => L-Isoleucine. Reaction R02199.

Isoleucine biosynthesis, pyruvate => 2-oxobutanoate (module M00535, complete in this genome):
(1) Pyruvate => (R)-2-Methylmalate. Acetyl-CoA + Pyruvate + H2O <=> (R)-2-Methylmalate + CoA (R07399, EC 2.3.3.21). Catalysed by (R)-citramalate synthase: K5X82_05895.
(2) (R)-2-Methylmalate => 2-Methylmaleate. (R)-2-Methylmalate <=> 2-Methylmaleate + H2O (R03896, EC 4.2.1.35). Catalysed by 3-isopropylmalate/(R)-2-methylmalate dehydratase large subunit: leuC (K5X82_05905); 3-isopropylmalate/(R)-2-methylmalate dehydratase small subunit: leuD (K5X82_05900).
(3) 2-Methylmaleate => D-erythro-3-Methylmalate. 2-Methylmaleate + H2O <=> D-erythro-3-Methylmalate (R03898, EC 4.2.1.35). Catalysed by 3-isopropylmalate/(R)-2-methylmalate dehydratase large subunit: leuC; 3-isopropylmalate/(R)-2-methylmalate dehydratase small subunit: leuD.
(4) D-erythro-3-Methylmalate => 2-Oxobutanoate. 2-Oxobutanoate + CO2 + NADH + H+ <=> D-erythro-3-Methylmalate + NAD+ (R00994, EC 1.1.1.85). Catalysed by 3-isopropylmalate dehydrogenase: leuB (K5X82_05890).

Leucine biosynthesis, 2-oxoisovalerate => 2-oxoisocaproate (module M00432, complete in this genome):
(1) 3-Methyl-2-oxobutanoic acid + Acetyl-CoA => alpha-Isopropylmalate. alpha-Isopropylmalate + CoA <=> Acetyl-CoA + 3-Methyl-2-oxobutanoic acid + H2O (R01213, EC 2.3.3.13). Catalysed by 2-isopropylmalate synthase: K5X82_05910.
(2) alpha-Isopropylmalate <=> (2R,3S)-3-Isopropylmalate. alpha-Isopropylmalate <=> 2-Isopropylmaleate + H2O (R03968, EC 4.2.1.33). Catalysed by 3-isopropylmalate/(R)-2-methylmalate dehydratase large subunit: leuC; 3-isopropylmalate/(R)-2-methylmalate dehydratase small subunit: leuD. Then: (2R,3S)-3-Isopropylmalate <=> 2-Isopropylmaleate + H2O (R04001, EC 4.2.1.33). Catalysed by 3-isopropylmalate/(R)-2-methylmalate dehydratase large subunit: leuC; 3-isopropylmalate/(R)-2-methylmalate dehydratase small subunit: leuD.
(3) (2R,3S)-3-Isopropylmalate => 4-Methyl-2-oxopentanoate. (2R,3S)-3-Isopropylmalate + NAD+ <=> (2S)-2-Isopropyl-3-oxosuccinate + NADH + H+ (R04426, EC 1.1.1.85). Catalysed by 3-isopropylmalate dehydrogenase: leuB. Then: 4-Methyl-2-oxopentanoate + CO2 <=> (2S)-2-Isopropyl-3-oxosuccinate (R01652). Non-enzymatic.

Modules complete in this genome:
* Valine/isoleucine biosynthesis, pyruvate => valine / 2-oxobutanoate => isoleucine (M00019)
* Isoleucine biosynthesis, pyruvate => 2-oxobutanoate (M00535)
* Leucine biosynthesis, 2-oxoisovalerate => 2-oxoisocaproate (M00432)
